Oxidative Phosphorylation in Ohtaekwangia koreensis DSM 25262
Subsystem of EMBL GEMs Ohtaekwangia koreensis DSM 25262, a genome-scale metabolic model of Ohtaekwangia koreensis DSM 25262. It holds 14 reactions and 35 genes.
The model file names no subsystems; reactions are grouped by the subsystem or pathway that their identifiers have in BiGG, VMH, KEGG or MetaCyc, so a group may be only a fragment of its pathway.

1. Glucose dehydrogenase (ubiquinone-8 as acceptor)
   Ubiquinone-8 [cytosol] + D-Glucose [extracellular space] + H2O [extracellular space] => Ubiquinol-8 [cytosol] + D-Gluconate [extracellular space] + H+ [extracellular space]
   Genes: WP_079685110.1

2. Glucose dehydrogenase (ubiquinone-8 as acceptor) (periplasm)
   Ubiquinone-8 [cytosol] + D-Glucose [periplasm] + H2O [periplasm] => Ubiquinol-8 [cytosol] + D-Gluconate [periplasm] + H+ [periplasm]
   Genes: WP_079684908.1 or WP_079685110.1 or WP_079686537.1

3. L-Lactate dehydrogenase (ubiquinone), EC 1.1.2.3
   L-Lactate + Ubiquinone-8 => Pyruvate + Ubiquinol-8  (cytosol)
   Genes: WP_079689644.1 and WP_079689645.1 and WP_079690010.1

4. L-Lactate dehydrogenase (menaquinone), EC 1.1.2.3
   L-Lactate + Menaquinone 8 => Menaquinol 8 + Pyruvate  (cytosol)
   Genes: WP_079689644.1 and WP_079689645.1 and WP_079690010.1

5. NADH dehydrogenase (menaquinone-8 & 0 protons)
   H+ + Menaquinone 8 + NADH => Menaquinol 8 + NAD+  (cytosol)
   Genes: WP_079685473.1

6. NADH dehydrogenase (ubiquinone-8 & 3 protons) (periplasm), EC 1.6.5.3
   4 H+ [cytosol] + NADH [cytosol] + Ubiquinone-8 [cytosol] => NAD+ [cytosol] + Ubiquinol-8 [cytosol] + 3 H+ [periplasm]
   Genes: WP_079689425.1 and WP_079689426.1 and WP_079689427.1 and WP_079689428.1 and WP_079689429.1 and WP_079689430.1 and WP_079689431.1 and WP_079689432.1 and WP_079689433.1 and WP_079689434.1 and WP_079689435.1 and WP_079689436.1 and WP_079689990.1

7. NADH dehydrogenase (ubiquinone-8 )
   H+ + NADH + Ubiquinone-8 => NAD+ + Ubiquinol-8  (cytosol)
   Genes: WP_079685473.1 or WP_079688263.1

8. NADPH Quinone Reductase (Ubiquinone-8)
   H+ + NADPH + Ubiquinone-8 => NADP+ + Ubiquinol-8  (cytosol)
   Genes: WP_079687367.1

9. NAD transhydrogenase, EC 1.6.1.3
   NAD+ + NADPH => NADH + NADP+  (cytosol)
   Genes: WP_079687134.1

10. Nitrite Reductase (NADH), EC 1.7.1.4
   5 H+ + 3 NADH + Nitrite => 2 H2O + 3 NAD+ + Ammonium  (cytosol)
   Genes: WP_079689876.1 and WP_079689877.1

11. QRr
   H+ + NADPH + Ubiquinone => NADP+ + Ubiquinol  (cytosol)
   Genes: WP_079686027.1

12. Thioredoxin reductase (NADPH), EC 1.8.1.9
   H+ + NADPH + Oxidized thioredoxin => NADP+ + Reduced thioredoxin  (cytosol)
   Genes: WP_079685976.1 or WP_079687650.1 or WP_079687815.1 or WP_079688318.1 or WP_079688616.1 or WP_079688648.1 or WP_079689140.1 or WP_079689165.1 or (WP_079685533.1 and WP_079688648.1) or (WP_079687650.1 and WP_079688648.1)

13. Dimethyl sulfoxide reductase (Demethylmenaquinol 8)
   2-Demethylmenaquinol 8 [cytosol] + Dimethyl sulfoxide [extracellular space] => 2-Demethylmenaquinone 8 [cytosol] + Dimethyl sulfide [extracellular space] + H2O [extracellular space]

14. NADH dehydrogenase (demethylmenaquinone-8 & 0 protons)
   2-Demethylmenaquinone 8 + H+ + NADH => 2-Demethylmenaquinol 8 + NAD+  (cytosol)
   Genes: WP_079685473.1